Cd44
Organism: Rattus norvegicus (translated from human by orthology)
Evidence: text mining, prediction, high-throughput screens or automatic expansion of pathway diagrams; not curated as such by hand
Identifier: A0A8I6GMQ6

Text-mined or predicted regulation:
F7FJ32 acts on Cd44 [NetworKIN; PMID 17570479]
Rps6ka3 acts on Cd44 [NetworKIN; PMID 17570479]
Gata4 (Transcription factor GATA-4) induces transcription of Cd44 [ExTRI, ReMap, DoRothEA confidence D; PMID 14666170, 15256532, 17207921, 17272823, 19053175, 9514155]
Tp53 (Cellular tumor antigen p53) represses transcription of Cd44 [ExTRI, GEREDB, IntAct, DoRothEA confidence D; PMID 15249123, 18614011, 18971636, 20878064, 21930790]
Esr1 induces transcription of Cd44 [ExTRI, PAZAR, DoRothEA confidence D; PMID 11410592, 12943729, 19546240, 22174013]
Cebpb (CCAAT/enhancer-binding protein beta) induces transcription of Cd44 [ExTRI, HOCOMOCO, ReMap, DoRothEA confidence C; PMID 1427600, 16431920, 20357818]
Myc (Myc proto-oncogene protein) induces transcription of Cd44 [ExTRI; PMID 19738061, 22002305, 22911891]
Nr2c2 induces transcription of Cd44 [ExTRI; PMID 10644740, 11682620, 18174360]
Nr2f1 induces transcription of Cd44 [ExTRI; PMID 10644740, 11682620, 12943729]
Nr2f2 (COUP transcription factor 2) induces transcription of Cd44 [ExTRI; PMID 10644740, 11682620, 12943729]
Sp3 induces transcription of Cd44 [ExTRI; PMID 10976926, 12091390, 12943729]
A6HE26 induces transcription of Cd44 [ExTRI; PMID 18779345, 8773576]
A6HJ62 induces transcription of Cd44 [ExTRI; PMID 16670309, 23313770]
A6JHH9 induces transcription of Cd44 [ExTRI; PMID 23628015, 24548444]
Nr2f6 induces transcription of Cd44 [ExTRI; PMID 10644740, 11682620]
Nr4a2 induces transcription of Cd44 [ExTRI; PMID 11884409, 20533997]
Tp63 (Tumor protein 63) induces transcription of Cd44 [ExTRI; PMID 17935121, 21930790]
A0A8I6GM16 induces transcription of Cd44 [ExTRI; PMID 18339881]
A6HC66 induces transcription of Cd44 [ExTRI; PMID 17178925]
A6HCS6 induces transcription of Cd44 [ExTRI; PMID 15805267]
A6HTZ6 induces transcription of Cd44 [ExTRI; PMID 15677713]
A6HYX1 induces transcription of Cd44 [ExTRI; PMID 24553073]
A6IFX9 induces transcription of Cd44 [ExTRI; PMID 10644740]
A6IUK8 induces transcription of Cd44 [ExTRI; PMID 21930790]
A6JNM5 induces transcription of Cd44 [ExTRI; PMID 16135786]
A6KC47 induces transcription of Cd44 [ExTRI; PMID 21115634]
A6KCI3 induces transcription of Cd44 [ExTRI; PMID 12391222]
Cux1 induces transcription of Cd44 [ExTRI; PMID 20357818]
Egr2 (E3 SUMO-protein ligase EGR2) induces transcription of Cd44 [ExTRI; PMID 18779345]
Gtf2i induces transcription of Cd44 [ExTRI; PMID 15677713]
Hes1 (Transcription factor HES-1) induces transcription of Cd44 [ExTRI; PMID 24265293]
Hinfp induces transcription of Cd44 [ExTRI; PMID 22288532]
Id1 (DNA-binding protein inhibitor ID-1) induces transcription of Cd44 [ExTRI; PMID 21156287]
Kat5 induces transcription of Cd44 [ExTRI; PMID 21858214]
Klf8 induces transcription of Cd44 [ExTRI; PMID 23518002]
Mef2a induces transcription of Cd44 [ENCODE-distal, ExTRI; PMID 23159930]
Mef2d induces transcription of Cd44 [ExTRI; PMID 15744350]
Ncor1 induces transcription of Cd44 [ExTRI; PMID 15701601]
Nfe2l2 (Nuclear factor erythroid 2-related factor 2) induces transcription of Cd44 [ExTRI; PMID 22911891]
Nkx3-1 induces transcription of Cd44 [ExTRI; PMID 21930790]
Nr5a1 (Steroidogenic factor 1) induces transcription of Cd44 [ExTRI; PMID 11145595]
Nrg1 induces transcription of Cd44 [ExTRI; PMID 11404322]
Plag1 (Zinc finger protein PLAG1) induces transcription of Cd44 [ExTRI; PMID 21858056]
Runx1 induces transcription of Cd44 [ARACNe-GTEx, ExTRI, HOCOMOCO, PAZAR, DoRothEA confidence B; PMID 17657222]
Spi1 induces transcription of Cd44 [ENCODE-distal, ExTRI, PAZAR, ReMap, DoRothEA confidence B; PMID 21320469]
Tbpl1 induces transcription of Cd44 [ExTRI; PMID 1268252]
Tbx15 induces transcription of Cd44 [ExTRI; PMID 18596044]
Tbx6 (T-box transcription factor TBX6) induces transcription of Cd44 [ExTRI; PMID 15882420]
Tfap2a induces transcription of Cd44 [ExTRI; PMID 11835395]
Thra (Thyroid hormone receptor alpha) induces transcription of Cd44 [ExTRI; PMID 15701601]
Zbtb17 induces transcription of Cd44 [GEREDB; PMID 17947461]
Transcription factors without a cited paper, each regulates transcription of Cd44: A0A0A0MY02, Nfic [JASPAR, ReMap, DoRothEA confidence C]; A0A0G2JXN7, Bcl11a [ENCODE-distal, ReMap, DoRothEA confidence D]; A0A8I5ZMQ8, A6IHU9, Gata2, Hnf4a, Mitf, Tal1, Tfap2c, Zfp263 [PAZAR, DoRothEA confidence D]; A0A8I5ZW83, A0A8I5ZY95, A6HIJ2, B0BMU5, Etv1, Fosl1, Foxm1, Gata6, Grhl2, Lhx2, Maf, Nfatc1, Nr1h2, Smad3, Sox10, Stat5b, Zc3h8, Znf750 [ReMap, DoRothEA confidence D]; A6JIQ4, Batf, Ebf1, Ep300, Mef2c, Pax5, Smc3, Taf1, Tcf12, Yy1, Zeb1 [ENCODE-distal]; Foxa1 [JASPAR, PAZAR, DoRothEA confidence C]; Runx3 [HOCOMOCO, ReMap, DoRothEA confidence C]